# RNA processing > RNA surveillance > exosome complex > EXO9 core complex > component RRP42

Organism: Beta vulgaris
Source: MapMan bin assignment (PLAZA 5.0)

Genes assigned to this bin (1):
- EL10Ac1g00031

Identifier: 16.4.1.1.3
Parent bin: RNA processing > RNA surveillance > exosome complex > EXO9 core complex
